# DUSP13A
Organism: Homo sapiens
Evidence: text mining, prediction, high-throughput screens or automatic expansion of pathway diagrams; not curated as such by hand
Identifier: Q6B8I1
Protein name: Dual specificity protein phosphatase 13A

Text-mined or predicted regulation:
Transcription factors without a cited paper, each regulates transcription of DUSP13A: CTCF [HOCOMOCO, JASPAR, PAZAR, DoRothEA confidence C]; HNF4A [PAZAR, DoRothEA confidence D]; POLR3A [ENCODE-distal]; RAD21 [ENCODE-proximal]